SMC1B: predicted functional interactions
Reactome functional interaction network. Organism: Homo sapiens.

- SMC1B has a predicted functional interaction (classifier score) with PDS5B (0.88), RAD21L1 (0.95), SMC2 (0.90).